AGORA2 Bacteroides stercoris ERR2230094: Pentose and glucuronate interconversions
Organism: Bacteroides stercoris ERR2230094
10 reactions and 14 genes.

reaction | equation | compartment | EC | gene rule | PMID
arabinose-5-phosphate isomerase | D-ribulose 5-phosphate(2-) <-> D-Arabinose 5-phosphate | cytosol | 5.3.1.13 | ERR2230094.contigs.RAST.CDS.15 | -
altronate hydrolase | D-Altronate -> 2-Dehydro-3-deoxy-D-gluconate + Water | cytosol | 4.2.1.7 | - | -
2-dehydro-3-deoxygluconokinase | 2-Dehydro-3-deoxy-D-gluconate + ATP -> 2-Dehydro-3-deoxy-D-gluconate 6-phosphate + ADP + proton | cytosol | 2.7.1.178, 2.7.1.45 | ERR2230094.contigs.RAST.CDS.2108 or ERR2230094.contigs.RAST.CDS.737 | -
glucuronate isomerase (D-glucuronate) | D-glucuronate <-> D-Fructuronate | cytosol | 5.3.1.12 | ERR2230094.contigs.RAST.CDS.480 | -
Mannonate oxidoreductase | D-Mannonate + Nicotinamide adenine dinucleotide <-> D-Fructuronate + proton + Nicotinamide adenine dinucleotide - reduced | cytosol | 1.1.1.57 | ERR2230094.contigs.RAST.CDS.134 or ERR2230094.contigs.RAST.CDS.1034 or ERR2230094.contigs.RAST.CDS.1766 or ERR2230094.contigs.RAST.CDS.1038 | -
glucuronate isomerase (D-galacturonate) | D-Galacturonate <-> D-Tagaturonate | cytosol | 5.3.1.12 | ERR2230094.contigs.RAST.CDS.480 | -
tagaturonate reductase | D-Altronate + Nicotinamide adenine dinucleotide <-> proton + Nicotinamide adenine dinucleotide - reduced + D-Tagaturonate | cytosol | 1.1.1.58 | ERR2230094.contigs.RAST.CDS.482 | -
D-mannonate hydrolyase | D-Mannonate -> 2-Dehydro-3-deoxy-D-gluconate + Water | cytosol | 4.2.1.8 | ERR2230094.contigs.RAST.CDS.1039 or ERR2230094.contigs.RAST.CDS.19 or ERR2230094.contigs.RAST.CDS.878 | -
Rhamnulokinase | ATP + L-xylulose <-> ADP + proton + L-Xylulose 1-phosphate | cytosol | 2.7.1.5 | ERR2230094.contigs.RAST.CDS.1796 | -
xylose isomerase | aldehydo-D-xylose <-> D-xylulose | cytosol | 5.3.1.5 | ERR2230094.contigs.RAST.CDS.556 | -

Genes: ERR2230094.contigs.RAST.CDS.15, ERR2230094.contigs.RAST.CDS.2108, ERR2230094.contigs.RAST.CDS.737, ERR2230094.contigs.RAST.CDS.480, ERR2230094.contigs.RAST.CDS.134, ERR2230094.contigs.RAST.CDS.1034, ERR2230094.contigs.RAST.CDS.1766, ERR2230094.contigs.RAST.CDS.1038, ERR2230094.contigs.RAST.CDS.1039, ERR2230094.contigs.RAST.CDS.19, ERR2230094.contigs.RAST.CDS.878, ERR2230094.contigs.RAST.CDS.1796, ERR2230094.contigs.RAST.CDS.482, ERR2230094.contigs.RAST.CDS.556